Ssrp1
Organism: Rattus norvegicus (translated from human by orthology)
Evidence: text mining, prediction, high-throughput screens or automatic expansion of pathway diagrams; not curated as such by hand
Identifier: Q04931
Protein name: FACT complex subunit SSRP1

Text-mined or predicted regulation:
1. E2f4 regulates transcription of Ssrp1 [ARACNe-GTEx, HTRIdb, PAZAR, DoRothEA confidence D; PMID 17531812]
2. Transcription factors without a cited paper, each regulates transcription of Ssrp1: A0A8I5ZMQ8, Egr1, Ets1 [PAZAR, DoRothEA confidence D]; A0A8I5ZY95, Tp63 [RegNetwork, TRED, DoRothEA confidence D]; Sp2 [ENCODE-proximal]
3. Phosphorylation at Ser278 by Csnk2a1 [PhosphoNetworks]
4. Phosphorylation at Ser444 by Csnk2a1 [PhosphoNetworks]
5. Phosphorylation at Ser668 by Csnk2a1 [PhosphoNetworks]
6. Phosphorylation at Ser672 by Csnk2a1 [PhosphoNetworks]